Pathway: Fatty acid degradation - Roseiflexus sp. RS-1
KEGG pathway rrs00071
Organism: Roseiflexus sp. RS-1 (Prokaryotes > Bacteria > Chloroflexota > Roseiflexus)
The steps and any description are KEGG's general ones. This genome's genes are matched to them by orthology.
Class: Metabolism > Lipid metabolism

[beta-Oxidation (module M00087, partly present)]
(1) Palmitoyl-CoA => trans-Hexadec-2-enoyl-CoA. Palmitoyl-CoA + FAD <=> trans-Hexadec-2-enoyl-CoA + FADH2 (R01279, EC 1.3.8.7, 1.3.8.8). Catalysed by acyl-CoA dehydrogenase: RoseRS_2971, RoseRS_2972; long-chain-acyl-CoA dehydrogenase: RoseRS_2850.
(2) trans-Hexadec-2-enoyl-CoA <=> (S)-3-Hydroxyhexadecanoyl-CoA. Reaction R04738. No gene is listed for this step.
(3) (S)-3-Hydroxyhexadecanoyl-CoA <=> 3-Oxopalmitoyl-CoA. (S)-3-Hydroxyhexadecanoyl-CoA + NAD+ <=> 3-Oxopalmitoyl-CoA + NADH + H+ (R04737, EC 1.1.1.35). Catalysed by 3-hydroxyacyl-CoA dehydrogenase: RoseRS_2970.
(4) 3-Oxopalmitoyl-CoA <=> Tetradecanoyl-CoA + Acetyl-CoA. Tetradecanoyl-CoA + Acetyl-CoA <=> CoA + 3-Oxopalmitoyl-CoA (R03991, EC 2.3.1.16). Catalysed by acetyl-CoA acyltransferase: RoseRS_2545, RoseRS_2969.
(5) Tetradecanoyl-CoA => trans-Tetradec-2-enoyl-CoA. Tetradecanoyl-CoA + FAD <=> trans-Tetradec-2-enoyl-CoA + FADH2 (R03990, EC 1.3.8.7, 1.3.8.8). Catalysed by acyl-CoA dehydrogenase: RoseRS_2971, RoseRS_2972; long-chain-acyl-CoA dehydrogenase: RoseRS_2850.
(6) trans-Tetradec-2-enoyl-CoA <=> (S)-3-Hydroxytetradecanoyl-CoA. Reaction R04740. No gene is listed for this step.
(7) (S)-3-Hydroxytetradecanoyl-CoA <=> 3-Oxotetradecanoyl-CoA. (S)-3-Hydroxytetradecanoyl-CoA + NAD+ <=> 3-Oxotetradecanoyl-CoA + NADH (R04739, EC 1.1.1.35). Catalysed by 3-hydroxyacyl-CoA dehydrogenase: RoseRS_2970.
(8) 3-Oxotetradecanoyl-CoA <=> Lauroyl-CoA + Acetyl-CoA. Lauroyl-CoA + Acetyl-CoA <=> CoA + 3-Oxotetradecanoyl-CoA (R03858, EC 2.3.1.16). Catalysed by acetyl-CoA acyltransferase: RoseRS_2545, RoseRS_2969.
(9) Lauroyl-CoA => 2-trans-Dodecenoyl-CoA. Lauroyl-CoA + FAD <=> 2-trans-Dodecenoyl-CoA + FADH2 (R03857, EC 1.3.8.7, 1.3.8.8). Catalysed by acyl-CoA dehydrogenase: RoseRS_2971, RoseRS_2972; long-chain-acyl-CoA dehydrogenase: RoseRS_2850.
(10) 2-trans-Dodecenoyl-CoA <=> (S)-3-Hydroxydodecanoyl-CoA. Reaction R04170. No gene is listed for this step.
(11) (S)-3-Hydroxydodecanoyl-CoA <=> 3-Oxododecanoyl-CoA. (S)-3-Hydroxydodecanoyl-CoA + NAD+ <=> 3-Oxododecanoyl-CoA + NADH + H+ (R04741, EC 1.1.1.35). Catalysed by 3-hydroxyacyl-CoA dehydrogenase: RoseRS_2970.
(12) 3-Oxododecanoyl-CoA <=> Decanoyl-CoA + Acetyl-CoA. Decanoyl-CoA + Acetyl-CoA <=> CoA + 3-Oxododecanoyl-CoA (R04742, EC 2.3.1.16). Catalysed by acetyl-CoA acyltransferase: RoseRS_2545, RoseRS_2969.
(13) Decanoyl-CoA => trans-Dec-2-enoyl-CoA. Decanoyl-CoA + FAD <=> trans-Dec-2-enoyl-CoA + FADH2 (R04754, EC 1.3.8.7, 1.3.8.8). Catalysed by acyl-CoA dehydrogenase: RoseRS_2971, RoseRS_2972; long-chain-acyl-CoA dehydrogenase: RoseRS_2850.
(14) trans-Dec-2-enoyl-CoA <=> (S)-Hydroxydecanoyl-CoA. Reaction R04744. No gene is listed for this step.
(15) (S)-Hydroxydecanoyl-CoA <=> 3-Oxodecanoyl-CoA. (S)-Hydroxydecanoyl-CoA + NAD+ <=> 3-Oxodecanoyl-CoA + NADH + H+ (R04743, EC 1.1.1.35). Catalysed by 3-hydroxyacyl-CoA dehydrogenase: RoseRS_2970.
(16) 3-Oxodecanoyl-CoA <=> Octanoyl-CoA + Acetyl-CoA. Octanoyl-CoA + Acetyl-CoA <=> CoA + 3-Oxodecanoyl-CoA (R03778, EC 2.3.1.16). Catalysed by acetyl-CoA acyltransferase: RoseRS_2545, RoseRS_2969.
(17) Octanoyl-CoA => trans-Oct-2-enoyl-CoA. Octanoyl-CoA + FAD <=> trans-Oct-2-enoyl-CoA + FADH2 (R03777, EC 1.3.8.7, 1.3.8.8). Catalysed by acyl-CoA dehydrogenase: RoseRS_2971, RoseRS_2972; long-chain-acyl-CoA dehydrogenase: RoseRS_2850.
(18) trans-Oct-2-enoyl-CoA <=> (S)-3-Hydroxyoctanoyl-CoA. Reaction R04746. No gene is listed for this step.
(19) (S)-3-Hydroxyoctanoyl-CoA <=> 3-Oxooctanoyl-CoA. (S)-3-Hydroxyoctanoyl-CoA + NAD+ <=> 3-Oxooctanoyl-CoA + NADH + H+ (R04745, EC 1.1.1.35). Catalysed by 3-hydroxyacyl-CoA dehydrogenase: RoseRS_2970.
(20) 3-Oxooctanoyl-CoA <=> Hexanoyl-CoA + Acetyl-CoA. Hexanoyl-CoA + Acetyl-CoA <=> CoA + 3-Oxooctanoyl-CoA (R04747, EC 2.3.1.16). Catalysed by acetyl-CoA acyltransferase: RoseRS_2545, RoseRS_2969.
(21) Hexanoyl-CoA => trans-Hex-2-enoyl-CoA. Hexanoyl-CoA + FAD <=> trans-Hex-2-enoyl-CoA + FADH2 (R04751, EC 1.3.8.7, 1.3.8.8). Catalysed by acyl-CoA dehydrogenase: RoseRS_2971, RoseRS_2972; long-chain-acyl-CoA dehydrogenase: RoseRS_2850.
(22) trans-Hex-2-enoyl-CoA <=> (S)-Hydroxyhexanoyl-CoA. Reaction R04749. No gene is listed for this step.
(23) (S)-Hydroxyhexanoyl-CoA <=> 3-Oxohexanoyl-CoA. (S)-Hydroxyhexanoyl-CoA + NAD+ <=> 3-Oxohexanoyl-CoA + NADH + H+ (R04748, EC 1.1.1.35). Catalysed by 3-hydroxyacyl-CoA dehydrogenase: RoseRS_2970.
(24) 3-Oxohexanoyl-CoA <=> Butanoyl-CoA + Acetyl-CoA. Acetyl-CoA + Butanoyl-CoA <=> CoA + 3-Oxohexanoyl-CoA (R01177, EC 2.3.1.16, 2.3.1.9). Catalysed by acetyl-CoA C-acetyltransferase: RoseRS_0429, RoseRS_4348, RoseRS_3911; acetyl-CoA acyltransferase: RoseRS_2545, RoseRS_2969.
(25) Butanoyl-CoA => Crotonoyl-CoA. Butanoyl-CoA + FAD <=> FADH2 + Crotonoyl-CoA (R01175, EC 1.3.8.7). Catalysed by acyl-CoA dehydrogenase: RoseRS_2971, RoseRS_2972.
(26) Crotonoyl-CoA <=> (S)-3-Hydroxybutanoyl-CoA. Reaction R03026. No gene is listed for this step.
(27) (S)-3-Hydroxybutanoyl-CoA <=> Acetoacetyl-CoA. (S)-3-Hydroxybutanoyl-CoA + NAD+ <=> Acetoacetyl-CoA + NADH + H+ (R01975, EC 1.1.1.35). Catalysed by 3-hydroxyacyl-CoA dehydrogenase: RoseRS_2970.
(28) Acetoacetyl-CoA <=> Acetyl-CoA. 2 Acetyl-CoA <=> CoA + Acetoacetyl-CoA (R00238, EC 2.3.1.16, 2.3.1.9). Catalysed by acetyl-CoA C-acetyltransferase: RoseRS_0429, RoseRS_4348, RoseRS_3911; acetyl-CoA acyltransferase: RoseRS_2545, RoseRS_2969.

[Further reactions]
* Hexadecanoic acid <=> Palmitoyl-CoA. ATP + Hexadecanoic acid + CoA <=> AMP + Palmitoyl-CoA + Diphosphate (R01280, EC 6.2.1.3). Catalysed by long-chain-fatty-acid---CoA ligase: RoseRS_2094, RoseRS_0623, RoseRS_1007, RoseRS_2084, RoseRS_4612, RoseRS_0228, RoseRS_3648.
* Primary alcohol <=> Aldehyde. Primary alcohol + NAD+ <=> Aldehyde + NADH + H+ (R00623, EC 1.1.1.1). Catalysed by alcohol dehydrogenase: RoseRS_3921; alcohol dehydrogenase, propanol-preferring: RoseRS_0752.
* Aldehyde <=> Fatty acid. Aldehyde + NAD+ + H2O <=> Fatty acid + NADH + H+ (R00631, EC 1.2.1.3). Catalysed by aldehyde dehydrogenase (NAD+): RoseRS_0265.

[Modules complete in this genome]
* beta-Oxidation, acyl-CoA synthesis (M00086)
